Aeromonas_bestiarum_S12_bc12_testmultiplegenomes (TheMEMOLab/SalmonMicrobialGenomeAtlas_SMGA): Transport (part 2 of 2)
Organism: Aeromonas bestiarum
156 reactions and 248 genes.
The model file names no subsystems; reactions are grouped by the subsystem or pathway that their identifiers have in BiGG, VMH, KEGG or MetaCyc, so a group may be only a fragment of its pathway.

reaction | equation | compartment | EC | gene rule | PMID
oligopeptide transporting ATPase | ATP [cytosol] + H2O [cytosol] + Cys Gly [extracellular space] -> H+ [cytosol] + ADP [cytosol] + Phosphate [cytosol] + Cys Gly [cytosol] | several | 3.6.3.23, 3.A.1.5.- | Aeromonas_bestiarum_S12_bc12__testmultiplegenomes.RAST.CDS.945 or Aeromonas_bestiarum_S12_bc12__testmultiplegenomes.RAST.CDS.942 | -
formate transport in via proton symport | Formate [extracellular space] + H+ [extracellular space] <-> H+ [cytosol] + Formate [cytosol] | several | - | Aeromonas_bestiarum_S12_bc12__testmultiplegenomes.RAST.CDS.1902 | -
formate dehydrogenase quinone 8 2 protons | 3 H+ [cytosol] + Formate [cytosol] + Ubiquinone-8 [cytosol] -> 2 H+ [extracellular space] + CO2 [cytosol] + Ubiquinol-8 [cytosol] | several | 1.2.2.1 | (Aeromonas_bestiarum_S12_bc12__testmultiplegenomes.RAST.CDS.2435 or Aeromonas_bestiarum_S12_bc12__testmultiplegenomes.RAST.CDS.2434) and Aeromonas_bestiarum_S12_bc12__testmultiplegenomes.RAST.CDS.1195 | -
Transport of dicarboxylates extracellular | Fumarate [extracellular space] + H+ [extracellular space] <-> H+ [cytosol] + Fumarate [cytosol] | several | 2.A.56.-.- | (Aeromonas_bestiarum_S12_bc12__testmultiplegenomes.RAST.CDS.1725 or Aeromonas_bestiarum_S12_bc12__testmultiplegenomes.RAST.CDS.1109) or Aeromonas_bestiarum_S12_bc12__testmultiplegenomes.RAST.CDS.1882 or Aeromonas_bestiarum_S12_bc12__testmultiplegenomes.RAST.CDS.2861 or Aeromonas_bestiarum_S12_bc12__testmultiplegenomes.RAST.CDS.3605 | -
TRANS RXNBWI 115531ce | Glycerol 3-phosphate [extracellular space] + H+ [extracellular space] <-> H+ [cytosol] + Glycerol 3-phosphate [cytosol] | several | - | Aeromonas_bestiarum_S12_bc12__testmultiplegenomes.RAST.CDS.2675 | -
TRANS RXNBWI 115637cemaizeexpGLY | Glycine [extracellular space] + H+ [extracellular space] <-> H+ [cytosol] + Glycine [cytosol] | several | 2.A.3.1.- | unknown gene | -
D malate transport in via proton symport | H+ [extracellular space] + D-Malate [extracellular space] <-> H+ [cytosol] + D-Malate [cytosol] | several | - | Aeromonas_bestiarum_S12_bc12__testmultiplegenomes.RAST.CDS.1109 or Aeromonas_bestiarum_S12_bc12__testmultiplegenomes.RAST.CDS.1725 | -
Maltose permease MAL31 | H+ [extracellular space] + L-Malate [extracellular space] <-> H+ [cytosol] + L-Malate [cytosol] | several | 2.A.56.-.- | (Aeromonas_bestiarum_S12_bc12__testmultiplegenomes.RAST.CDS.3170 or Aeromonas_bestiarum_S12_bc12__testmultiplegenomes.RAST.CDS.3171 or Aeromonas_bestiarum_S12_bc12__testmultiplegenomes.RAST.CDS.3169) or Aeromonas_bestiarum_S12_bc12__testmultiplegenomes.RAST.CDS.2861 or Aeromonas_bestiarum_S12_bc12__testmultiplegenomes.RAST.CDS.3605 | -
ATP phosphohydrolase disaccharide importing | ATP [cytosol] + H2O [cytosol] + Maltotriose [extracellular space] -> H+ [cytosol] + ADP [cytosol] + Phosphate [cytosol] + Maltotriose [cytosol] | several | 3.6.3.18 | (Aeromonas_bestiarum_S12_bc12__testmultiplegenomes.RAST.CDS.4543 or Aeromonas_bestiarum_S12_bc12__testmultiplegenomes.RAST.CDS.3246 or Aeromonas_bestiarum_S12_bc12__testmultiplegenomes.RAST.CDS.4542) or Aeromonas_bestiarum_S12_bc12__testmultiplegenomes.RAST.CDS.2655 | -
L methionine S oxide transport via ABC system | ATP [cytosol] + H2O [cytosol] + L-Methionine Sulfoxide [extracellular space] -> H+ [cytosol] + ADP [cytosol] + Phosphate [cytosol] + L-Methionine Sulfoxide [cytosol] | several | - | (Aeromonas_bestiarum_S12_bc12__testmultiplegenomes.RAST.CDS.3548 or Aeromonas_bestiarum_S12_bc12__testmultiplegenomes.RAST.CDS.1642) and Aeromonas_bestiarum_S12_bc12__testmultiplegenomes.RAST.CDS.3547 | -
L methionine R oxide transport via ABC system | ATP [cytosol] + H2O [cytosol] + L-methionine-R-sulfoxide [extracellular space] -> H+ [cytosol] + ADP [cytosol] + Phosphate [cytosol] + L-methionine-R-sulfoxide [cytosol] | several | - | (Aeromonas_bestiarum_S12_bc12__testmultiplegenomes.RAST.CDS.1642 or Aeromonas_bestiarum_S12_bc12__testmultiplegenomes.RAST.CDS.3548) and Aeromonas_bestiarum_S12_bc12__testmultiplegenomes.RAST.CDS.3547 | -
manganese transport in via proton symport | H+ [extracellular space] + Manganese [extracellular space] -> H+ [cytosol] + Manganese [cytosol] | several | 2.A.55.-.- | Aeromonas_bestiarum_S12_bc12__testmultiplegenomes.RAST.CDS.3757 | -
riboflavin transport in via proton symport | H+ [extracellular space] + Riboflavin [extracellular space] <-> H+ [cytosol] + Riboflavin [cytosol] | several | - | unknown gene | -
Transport of succinate extracellular | H+ [extracellular space] + Succinate [extracellular space] <-> H+ [cytosol] + Succinate [cytosol] | several | 2.A.56.-.- | (Aeromonas_bestiarum_S12_bc12__testmultiplegenomes.RAST.CDS.1109 or Aeromonas_bestiarum_S12_bc12__testmultiplegenomes.RAST.CDS.1725) or Aeromonas_bestiarum_S12_bc12__testmultiplegenomes.RAST.CDS.2348 or Aeromonas_bestiarum_S12_bc12__testmultiplegenomes.RAST.CDS.1882 or Aeromonas_bestiarum_S12_bc12__testmultiplegenomes.RAST.CDS.2861 or Aeromonas_bestiarum_S12_bc12__testmultiplegenomes.RAST.CDS.3605 | -
TRANS RXNBWI 115637cemaizeexpTRP | H+ [extracellular space] + L-Tryptophan [extracellular space] <-> H+ [cytosol] + L-Tryptophan [cytosol] | several | 2.A.3.1.- | (Aeromonas_bestiarum_S12_bc12__testmultiplegenomes.RAST.CDS.4517 or Aeromonas_bestiarum_S12_bc12__testmultiplegenomes.RAST.CDS.4514) or Aeromonas_bestiarum_S12_bc12__testmultiplegenomes.RAST.CDS.1628 | -
Adenosylcobalamin transport via ABC system periplasm | ATP [cytosol] + H2O [cytosol] + Adenosylcobalamin [extracellular space] -> H+ [cytosol] + ADP [cytosol] + Phosphate [cytosol] + Adenosylcobalamin [cytosol] | several | 3.6.3.33 | Aeromonas_bestiarum_S12_bc12__testmultiplegenomes.RAST.CDS.1579 or Aeromonas_bestiarum_S12_bc12__testmultiplegenomes.RAST.CDS.2600 or Aeromonas_bestiarum_S12_bc12__testmultiplegenomes.RAST.CDS.1580 | -
D alanyl D alanine DalaDala transport via ABC system periplasm | ATP [cytosol] + H2O [cytosol] + D-Alanyl-D-alanine [extracellular space] -> H+ [cytosol] + ADP [cytosol] + Phosphate [cytosol] + D-Alanyl-D-alanine [cytosol] | several | 3.6.3.23 | Aeromonas_bestiarum_S12_bc12__testmultiplegenomes.RAST.CDS.945 or Aeromonas_bestiarum_S12_bc12__testmultiplegenomes.RAST.CDS.942 | -
ABC 5 RXNcp | ATP [cytosol] + H2O [cytosol] + Cob(I)alamin [extracellular space] -> H+ [cytosol] + ADP [cytosol] + Phosphate [cytosol] + Cob(I)alamin [cytosol] | several | 3.6.3.33 | Aeromonas_bestiarum_S12_bc12__testmultiplegenomes.RAST.CDS.4358 or Aeromonas_bestiarum_S12_bc12__testmultiplegenomes.RAST.CDS.2600 or Aeromonas_bestiarum_S12_bc12__testmultiplegenomes.RAST.CDS.1579 or Aeromonas_bestiarum_S12_bc12__testmultiplegenomes.RAST.CDS.1580 | -
TRANS RXN 99cp | Choline [extracellular space] + H+ [extracellular space] <-> H+ [cytosol] + Choline [cytosol] | several | - | Aeromonas_bestiarum_S12_bc12__testmultiplegenomes.RAST.CDS.530 | -
Chlorideproton antiport | H+ [cytosol] + 2 Chloride [extracellular space] <-> H+ [extracellular space] + 2 Chloride [cytosol] | several | - | Aeromonas_bestiarum_S12_bc12__testmultiplegenomes.RAST.CDS.717 | -
cobalt Co plus 2 transport via diffusion extracellular to periplasm | Co2+ [cytosol] <-> Co2+ [extracellular space] | several | - | Aeromonas_bestiarum_S12_bc12__testmultiplegenomes.RAST.CDS.2402 or Aeromonas_bestiarum_S12_bc12__testmultiplegenomes.RAST.CDS.3946 | -
iron II transport via diffusion extracellular to periplasm | Fe2+ [cytosol] <-> Fe2+ [extracellular space] | several | - | Aeromonas_bestiarum_S12_bc12__testmultiplegenomes.RAST.CDS.1571 | -
hydrogen transport via diffusion extracellular to periplasm | Hydrogen [cytosol] <-> Hydrogen [extracellular space] | several | - | unknown gene | -
Mercury Hg plus 2 ABC transporter periplasm | ATP [cytosol] + H2O [cytosol] + Mercury charged 2 [cytosol] -> H+ [cytosol] + ADP [cytosol] + Phosphate [cytosol] + Mercury charged 2 [extracellular space] | several | - | Aeromonas_bestiarum_S12_bc12__testmultiplegenomes.RAST.CDS.22 or Aeromonas_bestiarum_S12_bc12__testmultiplegenomes.RAST.CDS.3843 | -
hydrogenase ubiquinone 8 2 protons periplasm | 2 H+ [cytosol] + Hydrogen [cytosol] + Ubiquinone-8 [cytosol] -> 2 H+ [extracellular space] + Ubiquinol-8 [cytosol] | several | 1.18.99.1 | Aeromonas_bestiarum_S12_bc12__testmultiplegenomes.RAST.CDS.2447 and (Aeromonas_bestiarum_S12_bc12__testmultiplegenomes.RAST.CDS.2693 or Aeromonas_bestiarum_S12_bc12__testmultiplegenomes.RAST.CDS.602) and Aeromonas_bestiarum_S12_bc12__testmultiplegenomes.RAST.CDS.2445 and Aeromonas_bestiarum_S12_bc12__testmultiplegenomes.RAST.CDS.2446 and Aeromonas_bestiarum_S12_bc12__testmultiplegenomes.RAST.CDS.2444 | -
maltohexaose transport via ABC system periplasm | ATP [cytosol] + H2O [cytosol] + Maltohexaose [extracellular space] -> H+ [cytosol] + ADP [cytosol] + Phosphate [cytosol] + Maltohexaose [cytosol] | several | - | (Aeromonas_bestiarum_S12_bc12__testmultiplegenomes.RAST.CDS.3246 or Aeromonas_bestiarum_S12_bc12__testmultiplegenomes.RAST.CDS.4543 or Aeromonas_bestiarum_S12_bc12__testmultiplegenomes.RAST.CDS.4542) or Aeromonas_bestiarum_S12_bc12__testmultiplegenomes.RAST.CDS.2655 | -
NMN permease periplasm | NMN [extracellular space] <-> NMN [cytosol] | several | - | Aeromonas_bestiarum_S12_bc12__testmultiplegenomes.RAST.CDS.1095 | -
Nitrate reductase Ubiquinol 8 periplasm | 2 H+ [cytosol] + Nitrate [cytosol] + Ubiquinol-8 [cytosol] -> H2O [cytosol] + 2 H+ [extracellular space] + Nitrite [cytosol] + Ubiquinone-8 [cytosol] | several | 1.7.99.4 | (Aeromonas_bestiarum_S12_bc12__testmultiplegenomes.RAST.CDS.2750 and Aeromonas_bestiarum_S12_bc12__testmultiplegenomes.RAST.CDS.2752 and Aeromonas_bestiarum_S12_bc12__testmultiplegenomes.RAST.CDS.2749 and Aeromonas_bestiarum_S12_bc12__testmultiplegenomes.RAST.CDS.2751) or Aeromonas_bestiarum_S12_bc12__testmultiplegenomes.RAST.CDS.844 | -
Nitrate reductase Menaquinol 8 periplasm | 2 H+ [cytosol] + Nitrate [cytosol] + Menaquinol 8 [cytosol] -> H2O [cytosol] + 2 H+ [extracellular space] + Nitrite [cytosol] + Menaquinone 8 [cytosol] | several | - | Aeromonas_bestiarum_S12_bc12__testmultiplegenomes.RAST.CDS.844 or (Aeromonas_bestiarum_S12_bc12__testmultiplegenomes.RAST.CDS.91 or Aeromonas_bestiarum_S12_bc12__testmultiplegenomes.RAST.CDS.850) | -
3 phenylpropionate transport via proton symport reversible periplasm | H+ [extracellular space] + Phenylpropanoate [extracellular space] <-> H+ [cytosol] + Phenylpropanoate [cytosol] | several | - | Aeromonas_bestiarum_S12_bc12__testmultiplegenomes.RAST.CDS.3489 | -
NADP transhydrogenase periplasm | 2 H+ [extracellular space] + Nicotinamide adenine dinucleotide - reduced [cytosol] + Nicotinamide adenine dinucleotide phosphate [cytosol] -> 2 H+ [cytosol] + Nicotinamide adenine dinucleotide [cytosol] + Nicotinamide adenine dinucleotide phosphate - reduced [cytosol] | several | 1.6.1.1 | Aeromonas_bestiarum_S12_bc12__testmultiplegenomes.RAST.CDS.136 or Aeromonas_bestiarum_S12_bc12__testmultiplegenomes.RAST.CDS.137 or Aeromonas_bestiarum_S12_bc12__testmultiplegenomes.RAST.CDS.136 | -
TRANS RXNBWI 115637cemaizeexpCYS | L-Cysteine [extracellular space] + H+ [extracellular space] <-> H+ [cytosol] + L-Cysteine [cytosol] | several | - | unknown gene | -
Biotin uptake | Biotin [extracellular space] + H+ [extracellular space] <-> H+ [cytosol] + Biotin [cytosol] | several | - | unknown gene | -
S adenosylmethionine permease SAM3 | S-Adenosyl-L-methionine [extracellular space] + H+ [extracellular space] <-> H+ [cytosol] + S-Adenosyl-L-methionine [cytosol] | several | - | unknown gene | -
NADH dehydrogenase ubiquinone 8 35 protons | 4.5 H+ [cytosol] + Nicotinamide adenine dinucleotide - reduced [cytosol] + Ubiquinone-8 [cytosol] -> 3.5 H+ [extracellular space] + Nicotinamide adenine dinucleotide [cytosol] + Ubiquinol-8 [cytosol] | several | 1.6.5.3 | Aeromonas_bestiarum_S12_bc12__testmultiplegenomes.RAST.CDS.2524 and Aeromonas_bestiarum_S12_bc12__testmultiplegenomes.RAST.CDS.2534 and Aeromonas_bestiarum_S12_bc12__testmultiplegenomes.RAST.CDS.2525 and Aeromonas_bestiarum_S12_bc12__testmultiplegenomes.RAST.CDS.2529 and Aeromonas_bestiarum_S12_bc12__testmultiplegenomes.RAST.CDS.2535 and Aeromonas_bestiarum_S12_bc12__testmultiplegenomes.RAST.CDS.2528 and Aeromonas_bestiarum_S12_bc12__testmultiplegenomes.RAST.CDS.2533 and Aeromonas_bestiarum_S12_bc12__testmultiplegenomes.RAST.CDS.2526 and Aeromonas_bestiarum_S12_bc12__testmultiplegenomes.RAST.CDS.2530 and Aeromonas_bestiarum_S12_bc12__testmultiplegenomes.RAST.CDS.2526 and Aeromonas_bestiarum_S12_bc12__testmultiplegenomes.RAST.CDS.2527 and Aeromonas_bestiarum_S12_bc12__testmultiplegenomes.RAST.CDS.2531 and (Aeromonas_bestiarum_S12_bc12__testmultiplegenomes.RAST.CDS.2538 or Aeromonas_bestiarum_S12_bc12__testmultiplegenomes.RAST.CDS.2536) and Aeromonas_bestiarum_S12_bc12__testmultiplegenomes.RAST.CDS.2532 | -
L asparate transport via proton symport 3 H | L-Aspartate [extracellular space] + 3 H+ [extracellular space] -> 3 H+ [cytosol] + L-Aspartate [cytosol] | several | - | Aeromonas_bestiarum_S12_bc12__testmultiplegenomes.RAST.CDS.2861 or Aeromonas_bestiarum_S12_bc12__testmultiplegenomes.RAST.CDS.3605 | -
Succintate transport via proton symport 3 H | 3 H+ [extracellular space] + Succinate [extracellular space] -> 3 H+ [cytosol] + Succinate [cytosol] | several | - | Aeromonas_bestiarum_S12_bc12__testmultiplegenomes.RAST.CDS.2861 or Aeromonas_bestiarum_S12_bc12__testmultiplegenomes.RAST.CDS.3605 | -
Octadecanoate transport via proton symport | H+ [extracellular space] + Octadecanoate (n-C18:0) [extracellular space] <-> H+ [cytosol] + Octadecanoate (n-C18:0) [cytosol] | several | - | Aeromonas_bestiarum_S12_bc12__testmultiplegenomes.RAST.CDS.2264 or Aeromonas_bestiarum_S12_bc12__testmultiplegenomes.RAST.CDS.2265 | -
Hexadecanoate transport via proton symport | H+ [extracellular space] + Hexadecanoate (n-C16:0) [extracellular space] <-> H+ [cytosol] + Hexadecanoate (n-C16:0) [cytosol] | several | - | Aeromonas_bestiarum_S12_bc12__testmultiplegenomes.RAST.CDS.2264 or Aeromonas_bestiarum_S12_bc12__testmultiplegenomes.RAST.CDS.2265 | -
Tetradecanoate transport via proton symport | H+ [extracellular space] + Tetradecanoate (n-C14:0) [extracellular space] <-> H+ [cytosol] + Tetradecanoate (n-C14:0) [cytosol] | several | - | Aeromonas_bestiarum_S12_bc12__testmultiplegenomes.RAST.CDS.2264 or Aeromonas_bestiarum_S12_bc12__testmultiplegenomes.RAST.CDS.2265 | -
Fucose 1 phosphate transport via phosphate antiport | 2 Phosphate [cytosol] + L-Fucose 1-phosphate [extracellular space] <-> 2 Phosphate [extracellular space] + L-Fucose 1-phosphate [cytosol] | several | - | Aeromonas_bestiarum_S12_bc12__testmultiplegenomes.RAST.CDS.2954 | -
Lead Pb plus 2 ABC transporter | ATP [cytosol] + H2O [cytosol] + Pb [cytosol] -> H+ [cytosol] + ADP [cytosol] + Phosphate [cytosol] + Pb [extracellular space] | several | - | Aeromonas_bestiarum_S12_bc12__testmultiplegenomes.RAST.CDS.22 or Aeromonas_bestiarum_S12_bc12__testmultiplegenomes.RAST.CDS.3843 | -
L cystine transport via ABC system | ATP [cytosol] + H2O [cytosol] + L Cystine [extracellular space] <-> H+ [cytosol] + ADP [cytosol] + Phosphate [cytosol] + L Cystine [cytosol] | several | 3.A.1.3.- | Aeromonas_bestiarum_S12_bc12__testmultiplegenomes.RAST.CDS.1615 or Aeromonas_bestiarum_S12_bc12__testmultiplegenomes.RAST.CDS.1614 or Aeromonas_bestiarum_S12_bc12__testmultiplegenomes.RAST.CDS.1613 | -
Methane Transport | Methane [extracellular space] <-> Methane [cytosol] | several | - | unknown gene | -
Methanol diffusion | Methanol [extracellular space] <-> Methanol [cytosol] | several | - | unknown gene | -
phosphate ABC transporter permease protein | H+ [cytosol] + Diphosphate [cytosol] -> H+ [extracellular space] + Diphosphate [extracellular space] | several | - | Aeromonas_bestiarum_S12_bc12__testmultiplegenomes.RAST.CDS.2167 or Aeromonas_bestiarum_S12_bc12__testmultiplegenomes.RAST.CDS.476 | -
Pyridoxal transport | Pyridoxal [extracellular space] <-> Pyridoxal [cytosol] | several | - | unknown gene | -
Gly Cys ABC transporters | ATP [cytosol] + H2O [cytosol] + glycys [extracellular space] -> H+ [cytosol] + ADP [cytosol] + Phosphate [cytosol] + glycys [cytosol] | several | 3.A.1.5.- | (Aeromonas_bestiarum_S12_bc12__testmultiplegenomes.RAST.CDS.1718 or Aeromonas_bestiarum_S12_bc12__testmultiplegenomes.RAST.CDS.1719) or Aeromonas_bestiarum_S12_bc12__testmultiplegenomes.RAST.CDS.1720 | -
Nitrate reductase cytochrome c type 2 protons translocated | 3 H+ [extracellular space] + Nitrate [cytosol] + cytcr [cytosol] -> H2O [cytosol] + Nitrite [cytosol] + cytcox [cytosol] | several | - | (Aeromonas_bestiarum_S12_bc12__testmultiplegenomes.RAST.CDS.90 or Aeromonas_bestiarum_S12_bc12__testmultiplegenomes.RAST.CDS.851) or Aeromonas_bestiarum_S12_bc12__testmultiplegenomes.RAST.CDS.2752 or Aeromonas_bestiarum_S12_bc12__testmultiplegenomes.RAST.CDS.2749 or Aeromonas_bestiarum_S12_bc12__testmultiplegenomes.RAST.CDS.2750 or Aeromonas_bestiarum_S12_bc12__testmultiplegenomes.RAST.CDS.2751 or Aeromonas_bestiarum_S12_bc12__testmultiplegenomes.RAST.CDS.2753 or Aeromonas_bestiarum_S12_bc12__testmultiplegenomes.RAST.CDS.844 or (Aeromonas_bestiarum_S12_bc12__testmultiplegenomes.RAST.CDS.91 or Aeromonas_bestiarum_S12_bc12__testmultiplegenomes.RAST.CDS.850) | -
ATP phosphohydrolase disaccharide importing | ATP [cytosol] + H2O [cytosol] + N,N'-diacetylchitobiose [extracellular space] -> H+ [cytosol] + ADP [cytosol] + Phosphate [cytosol] + N,N'-diacetylchitobiose [cytosol] | several | 3.6.3.18 | Aeromonas_bestiarum_S12_bc12__testmultiplegenomes.RAST.CDS.1163 or (Aeromonas_bestiarum_S12_bc12__testmultiplegenomes.RAST.CDS.1168 or Aeromonas_bestiarum_S12_bc12__testmultiplegenomes.RAST.CDS.1167) or Aeromonas_bestiarum_S12_bc12__testmultiplegenomes.RAST.CDS.1166 or Aeromonas_bestiarum_S12_bc12__testmultiplegenomes.RAST.CDS.1164 or Aeromonas_bestiarum_S12_bc12__testmultiplegenomes.RAST.CDS.1165 | -
ATP phosphohydrolase polar amino acid importing | ATP [cytosol] + H2O [cytosol] + L-Lysine [extracellular space] -> H+ [cytosol] + ADP [cytosol] + Phosphate [cytosol] + L-Lysine [cytosol] | several | 3.6.3.21 | Aeromonas_bestiarum_S12_bc12__testmultiplegenomes.RAST.CDS.1864 or Aeromonas_bestiarum_S12_bc12__testmultiplegenomes.RAST.CDS.2637 | -
L lysine transport out via proton antiport reversible | H+ [extracellular space] + L-Lysine [cytosol] <-> H+ [cytosol] + L-Lysine [extracellular space] | several | - | Aeromonas_bestiarum_S12_bc12__testmultiplegenomes.RAST.CDS.643 or Aeromonas_bestiarum_S12_bc12__testmultiplegenomes.RAST.CDS.2878 or Aeromonas_bestiarum_S12_bc12__testmultiplegenomes.RAST.CDS.3359 or Aeromonas_bestiarum_S12_bc12__testmultiplegenomes.RAST.CDS.4499 or Aeromonas_bestiarum_S12_bc12__testmultiplegenomes.RAST.CDS.644 or Aeromonas_bestiarum_S12_bc12__testmultiplegenomes.RAST.CDS.4274 | -
LysineCadaverine antiporter periplasm | H+ [extracellular space] + L-Lysine [extracellular space] + 1,5-Diaminopentane [cytosol] <-> H+ [cytosol] + 1,5-Diaminopentane [extracellular space] + L-Lysine [cytosol] | several | - | Aeromonas_bestiarum_S12_bc12__testmultiplegenomes.RAST.CDS.3218 | -
nonpolar amino acid transporting ATPase | ATP [cytosol] + H2O [cytosol] + L-Leucine [extracellular space] -> H+ [cytosol] + ADP [cytosol] + Phosphate [cytosol] + L-Leucine [cytosol] | several | 3.6.3.22 | Aeromonas_bestiarum_S12_bc12__testmultiplegenomes.RAST.CDS.4504 or Aeromonas_bestiarum_S12_bc12__testmultiplegenomes.RAST.CDS.4502 or Aeromonas_bestiarum_S12_bc12__testmultiplegenomes.RAST.CDS.4507 or Aeromonas_bestiarum_S12_bc12__testmultiplegenomes.RAST.CDS.4506 or Aeromonas_bestiarum_S12_bc12__testmultiplegenomes.RAST.CDS.4501 | -
L leucine transport in via proton antiport vacuolar | H+ [extracellular space] + L-Leucine [cytosol] <-> H+ [cytosol] + L-Leucine [extracellular space] | several | - | Aeromonas_bestiarum_S12_bc12__testmultiplegenomes.RAST.CDS.3211 | -
TRANS RXNBWI 115637cemaizeexpLEU | H+ [extracellular space] + L-Leucine [extracellular space] -> H+ [cytosol] + L-Leucine [cytosol] | several | - | unknown gene | -
nonpolar amino acid transporting ATPase | ATP [cytosol] + H2O [cytosol] + L-Proline [extracellular space] -> H+ [cytosol] + ADP [cytosol] + Phosphate [cytosol] + L-Proline [cytosol] | several | 3.6.3.22 | Aeromonas_bestiarum_S12_bc12__testmultiplegenomes.RAST.CDS.887 or Aeromonas_bestiarum_S12_bc12__testmultiplegenomes.RAST.CDS.888 or Aeromonas_bestiarum_S12_bc12__testmultiplegenomes.RAST.CDS.889 | -
Na plus Proline L symporter | Sodium [extracellular space] + L-Proline [extracellular space] <-> L-Proline [cytosol] + Sodium [cytosol] | several | - | Aeromonas_bestiarum_S12_bc12__testmultiplegenomes.RAST.CDS.653 | -
TRANS RXNBWI 115637cemaizeexpPRO | H+ [cytosol] + L-Proline [cytosol] -> H+ [extracellular space] + L-Proline [extracellular space] | several | - | Aeromonas_bestiarum_S12_bc12__testmultiplegenomes.RAST.CDS.4085 | -
L proline transport via diffusion extracellular to periplasm | L-Proline [cytosol] -> L-Proline [extracellular space] | several | - | Aeromonas_bestiarum_S12_bc12__testmultiplegenomes.RAST.CDS.4085 | -
nonpolar amino acid transporting ATPase | ATP [cytosol] + H2O [cytosol] + L-Valine [extracellular space] -> H+ [cytosol] + ADP [cytosol] + Phosphate [cytosol] + L-Valine [cytosol] | several | 3.6.3.22 | Aeromonas_bestiarum_S12_bc12__testmultiplegenomes.RAST.CDS.4504 or Aeromonas_bestiarum_S12_bc12__testmultiplegenomes.RAST.CDS.4502 or Aeromonas_bestiarum_S12_bc12__testmultiplegenomes.RAST.CDS.4507 or Aeromonas_bestiarum_S12_bc12__testmultiplegenomes.RAST.CDS.4506 or Aeromonas_bestiarum_S12_bc12__testmultiplegenomes.RAST.CDS.4501 | -
L valine proton antiport | H+ [extracellular space] + L-Valine [cytosol] <-> H+ [cytosol] + L-Valine [extracellular space] | several | - | Aeromonas_bestiarum_S12_bc12__testmultiplegenomes.RAST.CDS.3211 | -
TRANS RXNBWI 115637cemaizeexpVAL | H+ [extracellular space] + L-Valine [extracellular space] -> H+ [cytosol] + L-Valine [cytosol] | several | - | unknown gene | -
spermidine transport via ABC system | ATP [cytosol] + H2O [cytosol] + Spermidine [extracellular space] -> H+ [cytosol] + ADP [cytosol] + Phosphate [cytosol] + Spermidine [cytosol] | several | 3.6.3.31 | (Aeromonas_bestiarum_S12_bc12__testmultiplegenomes.RAST.CDS.73 and Aeromonas_bestiarum_S12_bc12__testmultiplegenomes.RAST.CDS.74 and Aeromonas_bestiarum_S12_bc12__testmultiplegenomes.RAST.CDS.75) or Aeromonas_bestiarum_S12_bc12__testmultiplegenomes.RAST.CDS.446 or Aeromonas_bestiarum_S12_bc12__testmultiplegenomes.RAST.CDS.449 or Aeromonas_bestiarum_S12_bc12__testmultiplegenomes.RAST.CDS.448 or Aeromonas_bestiarum_S12_bc12__testmultiplegenomes.RAST.CDS.447 | -
spermidine transport in via proton antiport | H+ [extracellular space] + Spermidine [cytosol] <-> H+ [cytosol] + Spermidine [extracellular space] | several | - | Aeromonas_bestiarum_S12_bc12__testmultiplegenomes.RAST.CDS.709 or Aeromonas_bestiarum_S12_bc12__testmultiplegenomes.RAST.CDS.708 | -
nonpolar amino acid transporting ATPase | ATP [cytosol] + H2O [cytosol] + L-Isoleucine [extracellular space] -> H+ [cytosol] + ADP [cytosol] + Phosphate [cytosol] + L-Isoleucine [cytosol] | several | 3.6.3.22 | Aeromonas_bestiarum_S12_bc12__testmultiplegenomes.RAST.CDS.4504 or Aeromonas_bestiarum_S12_bc12__testmultiplegenomes.RAST.CDS.4502 or Aeromonas_bestiarum_S12_bc12__testmultiplegenomes.RAST.CDS.4507 or Aeromonas_bestiarum_S12_bc12__testmultiplegenomes.RAST.CDS.4506 or Aeromonas_bestiarum_S12_bc12__testmultiplegenomes.RAST.CDS.4501 | -
L isoleucine transport in via proton antiport vacuolar | H+ [extracellular space] + L-Isoleucine [cytosol] <-> H+ [cytosol] + L-Isoleucine [extracellular space] | several | - | Aeromonas_bestiarum_S12_bc12__testmultiplegenomes.RAST.CDS.3211 | -
TRANS RXNBWI 115637cemaizeexpILE | H+ [extracellular space] + L-Isoleucine [extracellular space] -> H+ [cytosol] + L-Isoleucine [cytosol] | several | - | unknown gene | -
nonpolar amino acid transporting ATPase | ATP [cytosol] + H2O [cytosol] + L-Methionine [extracellular space] -> H+ [cytosol] + ADP [cytosol] + Phosphate [cytosol] + L-Methionine [cytosol] | several | 3.6.3.22 | (Aeromonas_bestiarum_S12_bc12__testmultiplegenomes.RAST.CDS.3547 and (Aeromonas_bestiarum_S12_bc12__testmultiplegenomes.RAST.CDS.1642 or Aeromonas_bestiarum_S12_bc12__testmultiplegenomes.RAST.CDS.3548)) or Aeromonas_bestiarum_S12_bc12__testmultiplegenomes.RAST.CDS.3546 | -
L methionine transport out via proton antiport | H+ [extracellular space] + L-Methionine [cytosol] <-> H+ [cytosol] + L-Methionine [extracellular space] | several | - | Aeromonas_bestiarum_S12_bc12__testmultiplegenomes.RAST.CDS.3211 | -
TRANS RXNBWI 115637cemaizeexpMET | H+ [extracellular space] + L-Methionine [extracellular space] -> H+ [cytosol] + L-Methionine [cytosol] | several | - | unknown gene | -
TRANS RXNBWI 115637cemaizeexpGLT | H+ [cytosol] + L-Glutamate [cytosol] -> L-Glutamate [extracellular space] + H+ [extracellular space] | several | - | Aeromonas_bestiarum_S12_bc12__testmultiplegenomes.RAST.CDS.2270 | -
Na plus glutamate symport | L-Glutamate [extracellular space] + Sodium [extracellular space] <-> L-Glutamate [cytosol] + Sodium [cytosol] | several | - | Aeromonas_bestiarum_S12_bc12__testmultiplegenomes.RAST.CDS.4144 or Aeromonas_bestiarum_S12_bc12__testmultiplegenomes.RAST.CDS.897 | -
Pantothenate reversible transport via proton symport | H+ [cytosol] + pnto_R [cytosol] -> H+ [extracellular space] + pnto_R [extracellular space] | several | - | unknown gene | -
TRANS RXN 117cp | Sodium [extracellular space] + pnto_R [extracellular space] <-> pnto_R [cytosol] + Sodium [cytosol] | several | - | Aeromonas_bestiarum_S12_bc12__testmultiplegenomes.RAST.CDS.912 | -
Copper transporting ATPase | ATP [cytosol] + H2O [cytosol] + Copper [cytosol] -> H+ [cytosol] + ADP [cytosol] + Phosphate [cytosol] + Copper [extracellular space] | several | 3.6.3.-, 3.6.3.4, 3.A.3.-.- | Aeromonas_bestiarum_S12_bc12__testmultiplegenomes.RAST.CDS.3843 or Aeromonas_bestiarum_S12_bc12__testmultiplegenomes.RAST.CDS.2097 or Aeromonas_bestiarum_S12_bc12__testmultiplegenomes.RAST.CDS.22 | -
Copper transport via ABC system | ATP [cytosol] + H2O [cytosol] + Copper [extracellular space] -> H+ [cytosol] + ADP [cytosol] + Phosphate [cytosol] + Copper [cytosol] | several | - | Aeromonas_bestiarum_S12_bc12__testmultiplegenomes.RAST.CDS.22 or Aeromonas_bestiarum_S12_bc12__testmultiplegenomes.RAST.CDS.2097 or Aeromonas_bestiarum_S12_bc12__testmultiplegenomes.RAST.CDS.3843 | -
TRANS RXN 141ce | Magnesium [cytosol] <-> Magnesium [extracellular space] | several | 1.A.35.-.- | Aeromonas_bestiarum_S12_bc12__testmultiplegenomes.RAST.CDS.3946 or Aeromonas_bestiarum_S12_bc12__testmultiplegenomes.RAST.CDS.2402 | -
Mg2 plus importing ATPase | ATP [cytosol] + H2O [cytosol] + Magnesium [extracellular space] -> H+ [cytosol] + ADP [cytosol] + Phosphate [cytosol] + Magnesium [cytosol] | several | 3.6.3.2, 7.2.2.m | unknown gene | -